# Protein homeostasis > autophagy > nucleation complexes

Organism: Triticum dicoccoides
Source: MapMan bin assignment (PLAZA 5.0)

Protein homeostasis > autophagy > nucleation complexes > phosphatidylinositol 3-kinase component VPS34/PI3K (2):
LOC119307473, LOC119299249

Protein homeostasis > autophagy > nucleation complexes > regulatory component VPS30/ATG6 (2):
- LOC119268803 (beclin-1-like protein)
- LOC119276750 (beclin-1-like protein)

Protein homeostasis > autophagy > nucleation complexes > auxiliary ATG6-stability component TRAF1 (6):
- LOC119269178 (TNF receptor-associated factor homolog 1b-like)
- LOC119286074 (TNF receptor-associated factor homolog 1a-like)
- LOC119299347 (TNF receptor-associated factor homolog 1a-like)
- LOC119307532 (TNF receptor-associated factor homolog 1a-like)
- LOC119348916 (TNF receptor-associated factor homolog 1b-like)
- TRIDC3BG051590

Protein homeostasis > autophagy > nucleation complexes > regulatory kinase component VPS15 (2):
- LOC119318319 (serine/threonine-protein kinase VPS15-like)
- LOC119323458 (serine/threonine-protein kinase VPS15-like)

Protein homeostasis > autophagy > nucleation complexes > complex-I component ATG14 (2):
- LOC119362906 (uncharacterized LOC119362906)
- LOC119353728 (uncharacterized LOC119353728)

Protein homeostasis > autophagy > nucleation complexes > complex-II component VPS38/UVRAG (3):
TRIDC5AG023740 TRIDC1BG051810 TRIDC1AG045750

Identifier: 19.3.2
Parent bin: Protein homeostasis > autophagy
Child terms with annotated genes: Protein homeostasis > autophagy > nucleation complexes > phosphatidylinositol 3-kinase component VPS34/PI3K (2); Protein homeostasis > autophagy > nucleation complexes > regulatory component VPS30/ATG6 (2); Protein homeostasis > autophagy > nucleation complexes > auxiliary ATG6-stability component TRAF1 (6); Protein homeostasis > autophagy > nucleation complexes > regulatory kinase component VPS15 (2); Protein homeostasis > autophagy > nucleation complexes > complex-I component ATG14 (2); Protein homeostasis > autophagy > nucleation complexes > complex-II component VPS38/UVRAG (3)
